Pyridoxal 5'-phosphate biosynthesis in Rubrobacter taiwanensis

Class: Cofactor biosynthesis. Proteins placed by automatic annotation (unreviewed entries).

Member: pyridoxal 5'-phosphate synthase (glutamine hydrolyzing) (EC 4.3.3.6). Genes: pdxS (E0L93_08295, A0A4V2NWB2)
  aldehydo-D-ribose 5-phosphate + D-glyceraldehyde 3-phosphate + L-glutamine = pyridoxal 5'-phosphate + L-glutamate + phosphate + 3 H2O + H(+) [RHEA:31507]
Member: pyridoxal 5'-phosphate synthase (glutamine hydrolyzing) (EC 4.3.3.6); glutaminase (EC 3.5.1.2). Genes: pdxT (E0L93_08290, A0A4R1BHM6)
  aldehydo-D-ribose 5-phosphate + D-glyceraldehyde 3-phosphate + L-glutamine = pyridoxal 5'-phosphate + L-glutamate + phosphate + 3 H2O + H(+) [RHEA:31507]
  L-glutamine + H2O = L-glutamate + NH4(+) [RHEA:15889]
